Organism: Sphaerimonospora thailandensis. Proteins placed by automatic annotation (unreviewed entries).

Sub-pathway: L-homocysteine from S-adenosyl-L-homocysteine
Step 1 of 1: adenosylhomocysteinase (EC 3.13.2.1). Genes: ahcY_1 (Mth01_51610, A0A8J3RDA3), ahcY_2 (Mth01_51620, A0A8J3RFQ4)
  S-adenosyl-L-homocysteine + H2O = L-homocysteine + adenosine [RHEA:21708]

Pathway: L-homocysteine biosynthesis (amino-acid biosynthesis) in Sphaerimonospora thailandensis.
